AMP biosynthesis via salvage pathway in Paracoccus shanxieyensis

Class: Purine metabolism. Proteins placed by automatic annotation (unreviewed entries).

Sub-pathway: AMP from ADP
Step 1 of 1: adenylate kinase (EC 2.7.4.3). Genes: adk (GL284_02705, A0A6L6IRR4)
  AMP + ATP = 2 ADP [RHEA:12973]

Sub-pathway: AMP from adenine
Step 1 of 1: adenine phosphoribosyltransferase (EC 2.4.2.7). Genes: apt (GL284_12675, A0A6L6J1H2)
  AMP + diphosphate = 5-phospho-alpha-D-ribose 1-diphosphate + adenine [RHEA:16609]
